MapMan bin: Secondary metabolism > phenolics > flavonoid biosynthesis > flavones
Species: Zea mays
Database: MapMan bin assignment (MapMan store resource 537)
Identifier: 9.2.2.4
Parent bin: Secondary metabolism > phenolics > flavonoid biosynthesis
Child terms with annotated genes: Secondary metabolism > phenolics > flavonoid biosynthesis > flavones > type-I flavone synthase (1)

Secondary metabolism > phenolics > flavonoid biosynthesis > flavones > type-I flavone synthase (1):
- LOC100284800 (uncharacterized LOC100284800)
